# Amino acid metabolism > degradation > branched-chain amino acid > valine > 3-hydroxyisobutyrate dehydrogenase

Organism: Lupinus albus
Source: MapMan bin assignment (PLAZA 5.0)

Genes assigned to this bin (1):
- Lalb_Chr20g0120101

Identifier: 4.2.7.6.1
Parent bin: Amino acid metabolism > degradation > branched-chain amino acid > valine
